Organism: Neolewinella litorea. Proteins placed by automatic annotation (unreviewed entries).

Other members. Genes: lspA (E4021_14620, A0A4S4ND86), lspA (E4021_07885, A0A4S4NWJ0)

Pathway: lipoprotein biosynthesis (signal peptide cleavage) (protein modification) in Neolewinella litorea.
